ORGLA04G0247900 targets
Oryza glaberrima, PlantRegMap

Method: promoter motif matches that lie in conserved elements or pass the FunTFBS conservation filter

Targets with a functional binding site (FunTFBS) (31):
EPlOGLG00000000891, EPlOGLG00000000954, EPlOGLG00000002698, EPlOGLG00000005563, EPlOGLG00000008788, EPlOGLG00000009427, EPlOGLG00000010940, EPlOGLG00000013153, EPlOGLG00000015912, EPlOGLG00000016829, EPlOGLG00000018473, EPlOGLG00000022268, EPlOGLG00000023616, EPlOGLG00000027439, EPlOGLG00000027597, EPlOGLG00000027882, EPlOGLG00000028853, EPlOGLG00000028883, EPlOGLG00000029528, EPlOGLG00000032034, EPlOGLG00000036104, EPlOGLG00000040319, ORGLA04G0047500, ORGLA06G0217100, ORGLA06G0245900,
ORGLA07G0265600, ORGLA08G0012600, ORGLA08G0041000, ORGLA09G0059400, ORGLA11G0164500, ORGLA11G0180300

Targets with a motif in a conserved element (194):
ORGLA09G0148600, EPlOGLG00000030412, ORGLA05G0025500, ORGLA09G0059500, ORGLA01G0238000, EPlOGLG00000012643, EPlOGLG00000007690, EPlOGLG00000005967, ORGLA01G0301100, EPlOGLG00000014501, EPlOGLG00000017980, ORGLA03G0292600, EPlOGLG00000022363, EPlOGLG00000027654, EPlOGLG00000024203, ORGLA03G0286800, EPlOGLG00000023025, EPlOGLG00000030414, EPlOGLG00000004828, EPlOGLG00000039787, ORGLA06G0228500, EPlOGLG00000024610, ORGLA11G0134700, EPlOGLG00000000803, ORGLA01G0224300,
ORGLA06G0113400, ORGLA04G0007900, ORGLA12G0134400, ORGLA10G0145900, EPlOGLG00000026270, ORGLA08G0055200, EPlOGLG00000022236, EPlOGLG00000002825, EPlOGLG00000028924, EPlOGLG00000009612, EPlOGLG00000009901, ORGLA04G0052800, EPlOGLG00000038585, ORGLA12G0088700, EPlOGLG00000015831, EPlOGLG00000040487, ORGLA07G0076600, ORGLA01G0175400, EPlOGLG00000040356, ORGLA04G0068100, ORGLA08G0215200, ORGLA01G0107800, EPlOGLG00000036717, EPlOGLG00000016776, ORGLA10G0152500,
EPlOGLG00000018076, EPlOGLG00000003589, EPlOGLG00000022274, ORGLA03G0044100, ORGLA11G0061800, ORGLA03G0041800, ORGLA12G0189100, ORGLA02G0061900, EPlOGLG00000033023, EPlOGLG00000006974, EPlOGLG00000007827, EPlOGLG00000032786, EPlOGLG00000015459, ORGLA05G0203000, ORGLA02G0184100, ORGLA08G0111400, EPlOGLG00000001573, EPlOGLG00000035370, EPlOGLG00000024417, ORGLA11G0192600, ORGLA09G0134600, EPlOGLG00000032737, EPlOGLG00000006493, ORGLA03G0139300, ORGLA02G0339100,
EPlOGLG00000036132, EPlOGLG00000002946, EPlOGLG00000039368, EPlOGLG00000027100, EPlOGLG00000007287, ORGLA09G0071000, ORGLA01G0123900, EPlOGLG00000008909, EPlOGLG00000040539, ORGLA01G0236200, ORGLA06G0248200, ORGLA06G0003700, ORGLA12G0162200, EPlOGLG00000008750, ORGLA01G0369300, EPlOGLG00000035630, EPlOGLG00000039587, EPlOGLG00000015905, EPlOGLG00000038739, EPlOGLG00000015966, EPlOGLG00000011275, EPlOGLG00000006666, ORGLA02G0175600, EPlOGLG00000025065, EPlOGLG00000016397,
EPlOGLG00000027032, ORGLA04G0236100, EPlOGLG00000039936, EPlOGLG00000002673, EPlOGLG00000002435, ORGLA06G0244100, EPlOGLG00000033079, EPlOGLG00000010101, ORGLA03G0398500, ORGLA04G0238500, ORGLA07G0174700, EPlOGLG00000036659, EPlOGLG00000029240, ORGLA07G0081900, ORGLA06G0270500, EPlOGLG00000024390, EPlOGLG00000025901, ORGLA01G0249200, ORGLA03G0321100, EPlOGLG00000014714, EPlOGLG00000021975, ORGLA03G0235400, EPlOGLG00000016299, ORGLA11G0003900, EPlOGLG00000007001,
EPlOGLG00000008240, EPlOGLG00000032070, ORGLA10G0004200, ORGLA06G0143100, EPlOGLG00000030963, EPlOGLG00000016446, ORGLA11G0023800, EPlOGLG00000011421, ORGLA03G0031700, EPlOGLG00000015977, ORGLA01G0124700, EPlOGLG00000040831, ORGLA09G0177200, EPlOGLG00000009013, EPlOGLG00000028804, EPlOGLG00000025780, EPlOGLG00000016623, ORGLA04G0192300, ORGLA05G0034600, ORGLA05G0216900, EPlOGLG00000005187, ORGLA07G0140200, ORGLA05G0146500, ORGLA04G0179700, EPlOGLG00000036971,
EPlOGLG00000034865, EPlOGLG00000031562, EPlOGLG00000014182, EPlOGLG00000021251, ORGLA06G0150900, ORGLA02G0063600, EPlOGLG00000012210, EPlOGLG00000026304, EPlOGLG00000011876, EPlOGLG00000036023, EPlOGLG00000005771, ORGLA04G0196200, ORGLA05G0203600, EPlOGLG00000003134, ORGLA09G0026100, ORGLA06G0100100, ORGLA08G0083100, ORGLA08G0045100, ORGLA01G0060600, EPlOGLG00000025776, ORGLA06G0035900, EPlOGLG00000032738, EPlOGLG00000008618, EPlOGLG00000037288, EPlOGLG00000036237,
ORGLA03G0020800, EPlOGLG00000031760, EPlOGLG00000026570, EPlOGLG00000013873, ORGLA12G0116400, ORGLA03G0298000, ORGLA03G0029600, ORGLA09G0063300, ORGLA05G0019100, EPlOGLG00000039326, EPlOGLG00000011690, EPlOGLG00000039290, ORGLA09G0142500, petA, EPlOGLG00000019264, ORGLA03G0313800, EPlOGLG00000039786, EPlOGLG00000018731, ORGLA11G0029200
